L-arginine biosynthesis in Aerococcus agrisoli

Class: Amino-acid biosynthesis. Proteins placed by automatic annotation (unreviewed entries).

Sub-pathway: N(2)-acetyl-L-ornithine from L-glutamate
Step 1 of 4: amino-acid N-acetyltransferase (EC 2.3.1.1); glutamate N-acetyltransferase (EC 2.3.1.35). Genes: argJ (EF384_01295, A0A3N4GQ84)
  L-glutamate + acetyl-CoA = N-acetyl-L-glutamate + CoA + H(+) [RHEA:24292]
  N(2)-acetyl-L-ornithine + L-glutamate = N-acetyl-L-glutamate + L-ornithine [RHEA:15349]
Step 3 of 4: N-acetyl-gamma-glutamyl-phosphate reductase (EC 1.2.1.38). Genes: argC (EF384_01300, A0A3N4HF06)
  N-acetyl-L-glutamate 5-semialdehyde + phosphate + NADP(+) = N-acetyl-L-glutamyl 5-phosphate + NADPH + H(+) [RHEA:21588]
Step 4 of 4: acetylornithine transaminase (EC 2.6.1.11). Genes: argD (EF384_01290, A0A3N4GQE2)
  N(2)-acetyl-L-ornithine + 2-oxoglutarate = N-acetyl-L-glutamate 5-semialdehyde + L-glutamate [RHEA:18049]

Sub-pathway: carbamoyl phosphate from bicarbonate
Step 1 of 1: carbamoyl-phosphate synthase (glutamine-hydrolyzing) (EC 6.3.5.5). Genes: carA (EF384_05105, A0A3N4GJ02)
  hydrogencarbonate + L-glutamine + 2 ATP + H2O = carbamoyl phosphate + L-glutamate + 2 ADP + phosphate + 2 H(+) [RHEA:18633]
  L-glutamine + H2O = L-glutamate + NH4(+) [RHEA:15889]
Step 1 of 1: carbamoyl-phosphate synthase (glutamine-hydrolyzing) (EC 6.3.5.5); carbamoyl-phosphate synthase (ammonia) (EC 6.3.4.16). Genes: carB (EF384_05100, A0A3N4GE90)
  hydrogencarbonate + L-glutamine + 2 ATP + H2O = carbamoyl phosphate + L-glutamate + 2 ADP + phosphate + 2 H(+) [RHEA:18633]
  hydrogencarbonate + NH4(+) + 2 ATP = carbamoyl phosphate + 2 ADP + phosphate + 2 H(+) [RHEA:18029]

Sub-pathway: L-arginine from L-ornithine and carbamoyl phosphate
Step 2 of 3: argininosuccinate synthase (EC 6.3.4.5). Genes: argG (EF384_00190, A0A3N4GVI5)
  L-citrulline + L-aspartate + ATP = 2-(N(omega)-L-arginino)succinate + AMP + diphosphate + H(+) [RHEA:10932]
Step 3 of 3: argininosuccinate lyase (EC 4.3.2.1). Genes: argH (EF384_00180, A0A3N4GT23)
  2-(N(omega)-L-arginino)succinate = fumarate + L-arginine [RHEA:24020]
